A KEGG organism pathway
Organism: Curtobacterium sp. BH-2-1-1 (Prokaryotes > Bacteria > Actinomycetota > Curtobacterium)
Genes are placed on KEGG's reference pathway by orthology. The organism may not use every step.

Interactions and regulation (reference wiring, genes placed by orthology)
  BJK06_01230 [iscS]/BJK06_13390 [iscS] activates BJK06_12030 [TST]/BJK06_16610 [TST].
  BJK06_12160 [moaD] binds BJK06_12140 [moeZR].
  BJK06_12160 [moaD] activates BJK06_04940 [MOCS2B].
  BJK06_01230 [iscS]/BJK06_13390 [iscS] activates BJK06_12140 [moeZR].

Genes
  BJK06_01230: cysteine desulfurase NifS [K04487; EC 2.8.1.7]
  BJK06_13390: cysteine desulfurase [K04487; EC 2.8.1.7]
  BJK06_12030: hypothetical protein [K01011; EC 2.8.1.1, 2.8.1.2]
  BJK06_16610: sulfurtransferase [K01011; EC 2.8.1.1, 2.8.1.2]
  BJK06_03130: tRNA 2-thiouridine(34) synthase MnmA [K00566; EC 2.8.1.13]
  BJK06_04940: molybdenum cofactor biosynthesis protein MoaE [K03635; EC 2.8.1.12]
  BJK06_12165: cyclic pyranopterin phosphate synthase [K03639; EC 4.1.99.22]
  BJK06_12160: hypothetical protein [K03636]
  BJK06_12140: hypothetical protein [K21147; EC 2.7.7.80, 2.7.7.-, 2.8.1.11, 2.8.1.-]
  BJK06_04950: molybdenum cofactor biosynthesis protein C [K03637; EC 4.6.1.17]

The pathway described above: Sulfur relay system - Curtobacterium sp. BH-2-1-1
KEGG pathway cub04122
Class: Genetic Information Processing > Folding, sorting and degradation
